# Phosphotransferase system (PTS) - Salipiger sp. CCB-MM3
KEGG pathway yan02060
Organism: Salipiger sp. CCB-MM3 (Prokaryotes > Bacteria > Alphaproteobacteria > Salipiger)
The steps and any description are KEGG's general ones. This genome's genes are matched to them by orthology.
Class: Environmental Information Processing > Membrane transport

Interactions and regulation (reference wiring, genes placed by orthology)
AYJ57_06515 [ptsH] activates AYJ57_06510 [manXa] by phosphorylation.
AYJ57_06510 [manXa] is linked to D-Mannose 6-phosphate (relation type not given).
D-Mannose is linked to AYJ57_06510 [manXa] (relation type not given).
Nitrogen is linked to AYJ57_09545 [ptsN] (relation type not given).

Genes
AYJ57_06515: phosphate ABC transporter permease [K02784]
AYJ57_06510: PTS fructose transporter subunit IIA [K02793; EC 2.7.1.191]
AYJ57_10475: peptidase [K08484; EC 2.7.3.9]
AYJ57_09545: PTS lactose transporter subunit IIC [K02806; EC 2.7.1.-]
